Organism: Secale cereale
Source: MapMan bin assignment (PLAZA 5.0)

Genes assigned to this bin (3):
- GWHGASIY006160
- GWHGASIY019819
- GWHGASIY018797

MapMan bin: Protein modification > phosphorylation > protein serine/threonine phosphatase superfamily > PPM/PP2C Mn/Mg-dependent phosphatase families > clade B phosphatase
Identifier: 18.4.25.2.2
Parent bin: Protein modification > phosphorylation > protein serine/threonine phosphatase superfamily > PPM/PP2C Mn/Mg-dependent phosphatase families
